UMP biosynthesis via salvage pathway in Drosophila willistoni

Class: Pyrimidine metabolism. Proteins placed by automatic annotation (unreviewed entries).

Sub-pathway: UMP from uridine
Step 1 of 1: uridine/cytidine kinase (EC 2.7.1.48). Genes: Dwil\GK21883 (Dwil_GK21883, B4MQJ0), Dwil\GK22830 (Dwil_GK22830, B4NF37)
  uridine + ATP = UMP + ADP + H(+) [RHEA:16825]
  cytidine + ATP = CMP + ADP + H(+) [RHEA:24674]

Sub-pathway: uracil from uridine (phosphorylase route)
Step 1 of 1: uridine phosphorylase (EC 2.4.2.3); pyrimidine-nucleoside phosphorylase (EC 2.4.2.2). Genes: Dwil\GK15591 (Dwil_GK15591, B4MX47)
  uridine + phosphate = alpha-D-ribose 1-phosphate + uracil [RHEA:24388]
